L-methionine biosynthesis via de novo pathway in Jiangella ureilytica

Class: Amino-acid biosynthesis. Proteins placed by automatic annotation (unreviewed entries).

Sub-pathway: L-homoserine from L-aspartate
Step 1 of 3: aspartate kinase (EC 2.7.2.4). Genes: E1212_28070 (A0A4R4RAA8)
  L-aspartate + ATP = 4-phospho-L-aspartate + ADP [RHEA:23776]
Step 2 of 3: aspartate-semialdehyde dehydrogenase (EC 1.2.1.11). Genes: asd (E1212_28065, A0A4R4RB23)
  L-aspartate 4-semialdehyde + phosphate + NADP(+) = 4-phospho-L-aspartate + NADPH + H(+) [RHEA:24284]
Step 3 of 3: homoserine dehydrogenase (EC 1.1.1.3). Genes: E1212_14955 (A0A4R4RM38)
  L-homoserine + NAD(+) = L-aspartate 4-semialdehyde + NADH + H(+) [RHEA:15757]
  L-homoserine + NADP(+) = L-aspartate 4-semialdehyde + NADPH + H(+) [RHEA:15761]

Sub-pathway: L-methionine from L-homocysteine (MetE route)
Step 1 of 1: 5-methyltetrahydropteroyltriglutamate--homocysteine S-methyltransferase (EC 2.1.1.14). Genes: metE (E1212_12140, A0A4R4RSC8)
  5-methyltetrahydropteroyltri-L-glutamate + L-homocysteine = tetrahydropteroyltri-L-glutamate + L-methionine [RHEA:21196]

Sub-pathway: L-methionine from L-homocysteine (MetH route)
Step 1 of 1: methionine synthase (EC 2.1.1.13). Genes: metH (E1212_08175, A0A4R4RRG3)
  (6S)-5-methyl-5,6,7,8-tetrahydrofolate + L-homocysteine = (6S)-5,6,7,8-tetrahydrofolate + L-methionine [RHEA:11172]

Sub-pathway: O-acetyl-L-homoserine from L-homoserine
Step 1 of 1: homoserine O-acetyltransferase (EC 2.3.1.31). Genes: metXA (E1212_14220, A0A4R4RMQ1)
  L-homoserine + acetyl-CoA = O-acetyl-L-homoserine + CoA [RHEA:13701]
